# RNA processing > pre-mRNA splicing > U2-type-intron-specific major spliceosome > U2 small nuclear ribonucleoprotein particle (snRNP) > splicing factor 3B complex > component SF3B1

Organism: Pisum sativum
Source: MapMan bin assignment (PLAZA 5.0)

Genes assigned to this bin (2):
- Psat1g216360
- Psat4g019320

Identifier: 16.2.1.2.4.1
Parent bin: RNA processing > pre-mRNA splicing > U2-type-intron-specific major spliceosome > U2 small nuclear ribonucleoprotein particle (snRNP) > splicing factor 3B complex
